Multi-process regulation > UPR (Unfolded Protein Response) signalling > IRE1-bZIP60 pathway
Setaria viridis, MapMan bin assignment (PLAZA 5.0)

Identifier: 27.11.1
Parent bin: Multi-process regulation > UPR (Unfolded Protein Response) signalling
Child terms with annotated genes: Multi-process regulation > UPR (Unfolded Protein Response) signalling > IRE1-bZIP60 pathway > bifunctional protein kinase and ribonuclease (IRE1) (1); Multi-process regulation > UPR (Unfolded Protein Response) signalling > IRE1-bZIP60 pathway > transcription factor (bZIP60) (2); Multi-process regulation > UPR (Unfolded Protein Response) signalling > IRE1-bZIP60 pathway > regulatory mediator (SVB) (20)

Multi-process regulation > UPR (Unfolded Protein Response) signalling > IRE1-bZIP60 pathway > bifunctional protein kinase and ribonuclease (IRE1) (1):
LOC117843753

Multi-process regulation > UPR (Unfolded Protein Response) signalling > IRE1-bZIP60 pathway > transcription factor (bZIP60) (2):
LOC117863187, LOC117852898

Multi-process regulation > UPR (Unfolded Protein Response) signalling > IRE1-bZIP60 pathway > regulatory mediator (SVB) (20):
- LOC117836400 (uncharacterized LOC117836400)
- LOC117840808 (uncharacterized LOC117840808)
- LOC117841943 (uncharacterized LOC117841943)
- LOC117845873 (uncharacterized LOC117845873)
- LOC117845896 (uncharacterized LOC117845896)
- LOC117845944 (uncharacterized LOC117845944)
- LOC117845982 (uncharacterized LOC117845982)
- LOC117846012 (uncharacterized LOC117846012)
- LOC117846042 (uncharacterized LOC117846042)
- LOC117846162 (uncharacterized LOC117846162)
- LOC117846389 (uncharacterized LOC117846389)
- LOC117846533 (uncharacterized LOC117846533)
- LOC117846674 (uncharacterized LOC117846674)
- LOC117849299 (uncharacterized LOC117849299)
- LOC117850219 (uncharacterized LOC117850219)
- LOC117854269 (uncharacterized LOC117854269)
- LOC117855763 (uncharacterized LOC117855763)
- LOC117856699 (uncharacterized LOC117856699)
- LOC117866446 (uncharacterized LOC117866446)
- Sevir.2G018700
